# RNA processing > messenger ribonucleoparticle (mRNP) export

Organism: Fragaria vesca
Source: MapMan bin assignment (PLAZA 5.0)

RNA processing > messenger ribonucleoparticle (mRNP) export > TREX/THO mRNP trafficking complex (22):
FvH4_1g03572, FvH4_1g07921, FvH4_1g28810, FvH4_2g13990, FvH4_2g29210, FvH4_2g34320, FvH4_3g09380, FvH4_3g20430, FvH4_3g35460, FvH4_3g38560, FvH4_3g41760, FvH4_3g41780, FvH4_4g00100, FvH4_4g33200, FvH4_5g04680, FvH4_5g18690, FvH4_5g18730, FvH4_5g18840, FvH4_6g14930, FvH4_6g17870, FvH4_6g29970, FvH4_7g03810

RNA processing > messenger ribonucleoparticle (mRNP) export > TREX-2 mRNP trafficking complex (7):
FvH4_5g05150, FvH4_6g50520, FvH4_1g15980, FvH4_1g07290, FvH4_4g13920, FvH4_7g04370, FvH4_7g20770

RNA processing > messenger ribonucleoparticle (mRNP) export > mRNP remodeling (5):
- FvH4_6g17230
- FvH4_6g17280
- FvH4_4g25360
- FvH4_3g45960
- FvH4_5g15750

Identifier: 16.10
Parent bin: RNA processing
Child terms with annotated genes: RNA processing > messenger ribonucleoparticle (mRNP) export > TREX/THO mRNP trafficking complex (22); RNA processing > messenger ribonucleoparticle (mRNP) export > TREX-2 mRNP trafficking complex (7); RNA processing > messenger ribonucleoparticle (mRNP) export > mRNP remodeling (5)
